4-aminobutanoate degradation in Microthyrium microscopicum

Class: Amino-acid degradation. Proteins placed by automatic annotation (unreviewed entries).

Member: succinate-semialdehyde dehydrogenase (NAD(+)) (EC 1.2.1.24); succinate-semialdehyde dehydrogenase [NAD(P)(+)] (EC 1.2.1.16); succinate-semialdehyde dehydrogenase (NADP(+)) (EC 1.2.1.79). Genes: BT63DRAFT_403752 (A0A6A6U2N9)
  succinate semialdehyde + NAD(+) + H2O = succinate + NADH + 2 H(+) [RHEA:13217]
  succinate semialdehyde + NADP(+) + H2O = succinate + NADPH + 2 H(+) [RHEA:13213]
